Endocytosis - Dendrobium catenatum
KEGG pathway dct04144
Organism: Dendrobium catenatum (Eukaryotes > Plants > Monocots > Orchid family)
Genes are placed on KEGG's reference pathway by orthology. The organism may not use every step.
Class: Cellular Processes > Transport and catabolism

Endocytosis is a mechanism for cells to remove ligands, nutrients, and plasma membrane (PM) proteins, and lipids from the cell surface, bringing them into the cell interior. Transmembrane proteins entering through clathrin-dependent endocytosis (CDE) have sequences in their cytoplasmic domains that bind to the APs (adaptor-related protein complexes) and enable their rapid removal from the PM. In addition to APs and clathrin, there are numerous accessory proteins including dynamin. Depending on the various proteins that enter the endosome membrane, these cargoes are sorted to distinct destinations. Some cargoes, such as nutrient receptors, are recycled back to the PM. Ubiquitylated membrane proteins, such as activated growth-factor receptors, are sorted into intraluminal vesicles and eventually end up in the lysosome lumen via multivesicular endosomes (MVEs). There are distinct mechanisms of clathrin-independent endocytosis (CIE) depending upon the cargo and the cell type.

Interactions and regulation (reference wiring, genes placed by orthology):
110106225 [CHMP5] binds 110102436 [VPS4]/110094043 [VPS4].
110102436 [VPS4]/110094043 [VPS4] binds 110106050 [VTA1].
110104652 [CHMP7] binds 110112330 [CHMP4A_B] group (110112330 [CHMP4A_B], 110092877 [CHMP4A_B], 110115922 [CHMP4A_B], 110106424 [CHMP4A_B]).
110112330 [CHMP4A_B] group binds 110106943 [PDCD6IP]/110110618 [PDCD6IP].
110113395 [CHMP1]/110092471 [CHMP1] binds the complex of 110102436 [VPS4]/110094043 [VPS4] + 110106050 [VTA1] and 110097731 [CHMP2A]/110099729 [CHMP2A]/110103416 [CHMP2A].

Genes:
110101552: phosphatidylinositol 4-phosphate 5-kinase 2 [K00889; EC 2.7.1.68]
110101634: phosphatidylinositol 4-phosphate 5-kinase 6 isoform X2 [K00889; EC 2.7.1.68]
110106729: phosphatidylinositol 4-phosphate 5-kinase 7 [K00889; EC 2.7.1.68]
110109714: phosphatidylinositol 4-phosphate 5-kinase 6-like [K00889; EC 2.7.1.68]
110105815: phosphatidylinositol 4-phosphate 5-kinase 1-like [K00889; EC 2.7.1.68]
110110195: phosphatidylinositol 4-phosphate 5-kinase 1-like isoform X1 [K00889; EC 2.7.1.68]
110099907: phosphatidylinositol 4-phosphate 5-kinase 9 [K00889; EC 2.7.1.68]
110102540: phospholipase D zeta 1 [K01115; EC 3.1.4.4]
110116050: phospholipase D alpha 1 [K01115; EC 3.1.4.4]
110108302: phospholipase D delta isoform X1 [K01115; EC 3.1.4.4]
110113088: phospholipase D gamma 1 [K01115; EC 3.1.4.4]
110098999: phospholipase D alpha 1-like [K01115; EC 3.1.4.4]
110105350: phospholipase D alpha 1 [K01115; EC 3.1.4.4]
110101187: phospholipase D delta [K01115; EC 3.1.4.4]
110105169: phospholipase D alpha 4 [K01115; EC 3.1.4.4]
110092324: uncharacterized protein LOC110092324 [K01115; EC 3.1.4.4]
110109671: dynamin-2A [K01528; EC 3.6.5.5]
110094028: dynamin-2A-like [K01528; EC 3.6.5.5]
110098029: clathrin heavy chain 1 [K04646]
110107920: clathrin heavy chain 1 [K04646]
110114907: AP-2 complex subunit alpha-2 [K11824]
110107689: AP-2 complex subunit mu [K11826]
110105355: AP-2 complex subunit sigma [K11827]
110116439: ENTH domain-containing protein C794.11c [K12471]
110096957: clathrin interactor EPSIN 3 isoform X1 [K12471]
110112837: clathrin interactor EPSIN 2 [K12471]
110110227: epsin-2 [K12471]
110112703: clathrin interactor EPSIN 1 [K12471]
110098622: clathrin interactor EPSIN 1-like [K12471]
110102233: epidermal growth factor receptor substrate 15-like 1 isoform X2 [K12472]
110112186: protein EARLY-RESPONSIVE TO DEHYDRATION 7, chloroplastic [K19366]
110097873: actin-related protein 2 isoform X2 [K17260]
110093528: actin-related protein 3 [K18584]
110111117: actin-related protein 2/3 complex subunit 1B [K05757]
110108078: actin-related protein 2/3 complex subunit 2B [K05758]
110099747: actin-related protein 2/3 complex subunit 2A [K05758]
110110063: actin-related protein 2/3 complex subunit 3 [K05756]
110094353: actin-related protein 2/3 complex subunit 4 [K05755]
110105624: actin-related protein 2/3 complex subunit 5A [K05754]
110114126: heat shock cognate 70 kDa protein [K03283]
110105867: stromal 70 kDa heat shock-related protein, chloroplastic [K03283]
110108419: heat shock cognate 70 kDa protein 2 [K03283]
110109555: stromal 70 kDa heat shock-related protein, chloroplastic [K03283]
110115835: heat shock cognate 70 kDa protein 2 [K03283]
110099937: heat shock cognate 70 kDa protein 2 [K03283]
110113565: heat shock 70 kDa protein 3-like [K03283]
110113566: heat shock 70 kDa protein 3-like [K03283]
110113571: ribosome-associated molecular chaperone SSB1-like [K03283]
110113572: heat shock cognate 70 kDa protein 2-like [K03283]
110113589: endoplasmic reticulum chaperone BiP [K03283]
110104011: heat shock 70 kDa protein-like [K03283]
110100352: heat shock 70 kDa protein-like [K03283]
110102996: heat shock 70 kDa protein-like [K03283]
110109468: F-actin-capping protein subunit alpha isoform X1 [K10364]
110112389: probable F-actin-capping protein subunit beta [K10365]
110099315: vacuolar protein sorting-associated protein 29 [K18467]
110106062: vacuolar protein sorting-associated protein 26B [K18466]
110105065: vacuolar protein sorting-associated protein 35B [K18468]
110099665: vacuolar protein sorting-associated protein 35B-like isoform X1 [K18468]
110100609: AMSH-like ubiquitin thioesterase 1 [K11866; EC 3.4.19.12]
110115243: AMSH-like ubiquitin thioesterase 2 isoform X1 [K11866; EC 3.4.19.12]
110100856: LOW QUALITY PROTEIN: AMSH-like ubiquitin thioesterase 3 [K11866; EC 3.4.19.12]
110095879: ras-related protein Rab7 [K07897; EC 3.6.5.2]
110094973: ras-related protein Rab7-like [K07897; EC 3.6.5.2]
110092285: ras-related protein Rab7-like isoform X1 [K07897; EC 3.6.5.2]
110106159: ras-related protein Rab7 isoform X1 [K07897; EC 3.6.5.2]
110116402: protein ELC-like [K12183]
110104386: protein ELC-like [K12183]
110106484: vacuolar protein sorting-associated protein 28 homolog 1 [K12184]
110106304: vacuolar protein-sorting-associated protein 37 homolog 1 [K12185]
110097773: vacuolar protein sorting-associated protein 22 homolog 1 [K12188]
110098222: vacuolar protein sorting-associated protein 36 isoform X1 [K12190]
110096853: vacuolar protein sorting-associated protein 25 isoform X1 [K12189]
110100410: vacuolar protein sorting-associated protein 20 homolog 2-like [K12195]
110112330: vacuolar protein sorting-associated protein 32 homolog 2 [K12194]
110092877: vacuolar protein sorting-associated protein 32 homolog 2 [K12194]
110115922: vacuolar protein sorting-associated protein 32 homolog 2-like [K12194]
110106424: vacuolar protein sorting-associated protein 32 homolog 1 [K12194]
110097385: vacuolar protein sorting-associated protein 24 homolog 1 [K12193]
110097731: vacuolar protein sorting-associated protein 2 homolog 1 [K12191]
110099729: vacuolar protein sorting-associated protein 2 homolog 2 [K12191]
110103416: vacuolar protein sorting-associated protein 2 homolog 2 [K12191]
110104652: charged multivesicular body protein 7 [K15053]
110102436: protein SUPPRESSOR OF K(+) TRANSPORT GROWTH DEFECT 1 [K12196]
110094043: protein SUPPRESSOR OF K(+) TRANSPORT GROWTH DEFECT 1-like [K12196]
110106050: protein HOMOLOG OF MAMMALIAN LYST-INTERACTING PROTEIN 5 [K12199]
110113395: ESCRT-related protein CHMP1 [K12197]
110092471: ESCRT-related protein CHMP1 [K12197]
110106225: vacuolar protein sorting-associated protein 60.2 isoform X1 [K12198]
110106943: vacuolar-sorting protein BRO1 [K12200]
110110618: vacuolar-sorting protein BRO1 isoform X1 [K12200]
110097086: maspardin isoform X1 [K19367]
110099084: sorting nexin 1 isoform X1 [K17917]
110092817: ras-related protein Rab5A [K07889]
110112640: ras-related protein RHN1 [K07889]
110094044: EH domain-containing protein 1 [K12483]
110106917: vacuolar protein sorting-associated protein 45 homolog isoform X3 [K12479]
110113918: ras-related protein RABE1c isoform X2 [K07901]
110095048: ras-related protein RABE1c-like isoform X1 [K07901]
110104476: ras-related protein RABE1c [K07901]
110097774: ras-related protein RABE1a-like isoform X1 [K07901]
110106276: ras-related protein RABA5a [K07904]
110096963: ras-related protein RABA2a-like [K07904]
110114166: ras-related protein Rab11C-like [K07904]
110108182: ras-related protein RABA5a [K07904]
110115688: ras-related protein RIC2 [K07904]
110104868: ras-related protein RIC2 [K07904]
110096426: ras-related protein Rab11D [K07904]
110094829: ras-related protein RABA4d [K07904]
110093387: ras-related protein RABA1f-like isoform X1 [K07904]
110094986: ras-related protein RABA1d-like [K07904]
114578318: ras-related protein RGP1-like [K07904]
110103594: ras-related protein Rab2BV-like [K07904]
110094198: ras-related protein RABA5c [K07904]
110091936: ras-related protein RABA1f [K07904]
110104893: ADP-ribosylation factor GTPase-activating protein AGD5 [K12486]
110098964: ADP-ribosylation factor GTPase-activating protein AGD5 [K12486]
110092548: probable ADP-ribosylation factor GTPase-activating protein AGD11 isoform X2 [K12486]
110099066: ADP-ribosylation factor GTPase-activating protein AGD12 isoform X2 [K12486]
110115600: probable ADP-ribosylation factor GTPase-activating protein AGD11 isoform X1 [K12486]
110113318: ADP-ribosylation factor GTPase-activating protein AGD12 [K12486]
110097037: ADP-ribosylation factor GTPase-activating protein AGD2 isoform X1 [K12489]
110096030: ADP-ribosylation factor GTPase-activating protein AGD3 isoform X1 [K12489]
110107247: probable ADP-ribosylation factor GTPase-activating protein AGD6 [K12492]
110116752: probable ADP-ribosylation factor GTPase-activating protein AGD9 [K12493]
110100571: brefeldin A-inhibited guanine nucleotide-exchange protein 2 isoform X1 [K18442]
110110007: brefeldin A-inhibited guanine nucleotide-exchange protein 1 [K18442]
110110338: brefeldin A-inhibited guanine nucleotide-exchange protein 3-like [K18442]
110105664: ARF guanine-nucleotide exchange factor GNOM [K18443]
110102584: ARF guanine-nucleotide exchange factor GNOM-like [K18443]
110092941: ARF guanine-nucleotide exchange factor GNL2 isoform X1 [K18443]
110098236: ADP-ribosylation factor 2 [K07937]
110111689: ADP-ribosylation factor 1-like [K07937]
110099281: ADP-ribosylation factor 1 [K07937]
110107119: ADP-ribosylation factor 2 [K07937]
110102761: ADP-ribosylation factor [K07937]
110111440: ADP-ribosylation factor [K07937]
110115155: ADP-ribosylation factor [K07937]
110109306: ADP-ribosylation factor [K07937]
